One subsystem of EMBL GEMs Cnuibacter physcomitrellae XA T, a genome-scale metabolic model of Cnuibacter physcomitrellae XA T: 4 reactions.
The model file names no subsystems; reactions are grouped by the subsystem or pathway that their identifiers have in BiGG, VMH, KEGG or MetaCyc, so a group may be only a fragment of its pathway.

reaction | equation | compartment | EC | gene rule | PMID
Galactosyltransferase LPS O antigen biosynthesis | Undecaprenyl phosphate + UDPgalactose => UMP + Undecaprenyl-diphosphate-galactose | cytosol | - | - | -
Rhamnosyl transferase LPS O antigen biosynthesis | DTDP-L-rhamnose + Undecaprenyl-diphosphate-galactose => DTDP + H+ + Undecaprenyl-diphosphate-galactose-rhamnose | cytosol | - | - | -
Mannosyl transferase LPS O antigen biosynthesis | GDP-D-mannose + Undecaprenyl-diphosphate-galactose-rhamnose => GDP + H+ + Undecaprenyl-diphosphate-galactose-rhamnose-mannose | cytosol | - | - | -
Abequosyl transferase LPS O antigen biosynthesis | Undecaprenyl-diphosphate-galactose-rhamnose-mannose + CDP-abequose => CDP + H+ + Undecaprenyl diphosphate galactose-rhamnose-mannose-abequose | cytosol | - | - | -

Subsystem: Lipopolysaccharide Biosynthesis / Recycling